AGORA2 Bacteroides acidifaciens ERR2221207: Fructose and mannose metabolism
Organism: Bacteroides acidifaciens ERR2221207
12 reactions and 13 genes.

1. D-Fructose 1-Phosphate D-Glyceraldehyde-3-Phosphate-Lyase, EC 4.1.2.13
   D-Fructose 1-phosphate <=> Dihydroxyacetone phosphate + D-Glyceraldehyde  (cytosol)
   Genes: ERR2221207.contigs.RAST.CDS.1767
   Rhea 30854; KEGG R02568; MetaNetX MNXR99460

2. L-fucose isomerase, EC 5.3.1.25
   L-fucose <=> L-fuculose  (cytosol)
   Genes: ERR2221207.contigs.RAST.CDS.3674
   MetaNetX MNXR2192

3. Mannose-1-Phosphate Guanylyltransferase (GDP), EC 2.7.7.22
   GDP + H+ + D-Mannose 1-phosphate => GDP-alpha-D-mannose(2-) + phosphate  (cytosol)
   Genes: ERR2221207.contigs.RAST.CDS.458
   Rhea 12908; KEGG R00883; MetaNetX MNXR101376

4. GDP-D-Mannose Dehydratase, EC 4.2.1.47
   GDP-alpha-D-mannose(2-) => GDP-4-dehydro-6-deoxy-alpha-D-mannose(2-) + H2O  (cytosol)
   Genes: ERR2221207.contigs.RAST.CDS.1465
   Rhea 23823; KEGG R00888; MetaNetX MNXR100377

5. GDP-L-Fucose Synthase, EC 1.1.1.271
   GDP-4-dehydro-6-deoxy-alpha-D-mannose(2-) + H+ + NADPH => GDP-L-fucose(2-) + NADP+  (cytosol)
   Genes: ERR2221207.contigs.RAST.CDS.1466
   Rhea 18888; KEGG R05692; MetaNetX MNXR100108

6. Alpha-galactosidase (EC 3.2.1.22)
   H2O + mannotriose (beta-1,4) <=> D-Galactose + Melibiose  (cytosol)
   Genes: ERR2221207.contigs.RAST.CDS.1442
   MetaNetX MNXR79744

7. Phosphomannomutase, EC 5.4.2.8
   D-Mannose 1-phosphate <=> D-Mannose 6-phosphate  (cytosol)
   Genes: ERR2221207.contigs.RAST.CDS.3348
   Rhea 11143; KEGG R01818; MetaNetX MNXR101729

8. Mannose-6-Phosphate Isomerase, EC 5.3.1.8
   D-Mannose 6-phosphate <=> D-Fructose 6-phosphate  (cytosol)
   Genes: ERR2221207.contigs.RAST.CDS.3082
   KEGG R01819; MetaNetX MNXR101382

9. rhamnulokinase, EC 2.7.1.5
   ATP + L-Rhamnulose => ADP + H+ + L-Rhamnulose 1-phosphate  (cytosol)
   Genes: ERR2221207.contigs.RAST.CDS.3869
   MetaNetX MNXR4631

10. D-Sorbitol Dehydrogenase (D-Fructose Producing), EC 1.1.1.14, 1.1.1.15
   NAD+ + D-glucitol => D-Fructose + H+ + NADH  (cytosol)
   Genes: ERR2221207.contigs.RAST.CDS.1485
   KEGG R00875; MetaNetX MNXR104283

11. Hexokinase (D-Fructose:ATP), EC 2.7.1.1, 2.7.1.4
   ATP + D-Fructose => ADP + D-Fructose 6-phosphate + H+  (cytosol)
   Genes: ERR2221207.contigs.RAST.CDS.2490 or ERR2221207.contigs.RAST.CDS.3570
   KEGG R00867; MetaNetX MNXR100614

12. xylose isomerase, EC 5.3.1.5
   D-glucose <=> D-Fructose  (cytosol)
   Genes: ERR2221207.contigs.RAST.CDS.774
   MetaNetX MNXR93649

Genes: ERR2221207.contigs.RAST.CDS.1767, ERR2221207.contigs.RAST.CDS.3674, ERR2221207.contigs.RAST.CDS.1466, ERR2221207.contigs.RAST.CDS.1465, ERR2221207.contigs.RAST.CDS.2490, ERR2221207.contigs.RAST.CDS.3570, ERR2221207.contigs.RAST.CDS.458, ERR2221207.contigs.RAST.CDS.3082, ERR2221207.contigs.RAST.CDS.1442, ERR2221207.contigs.RAST.CDS.3348, ERR2221207.contigs.RAST.CDS.3869, ERR2221207.contigs.RAST.CDS.1485, ERR2221207.contigs.RAST.CDS.774